Organism: Triticum aestivum
Source: MapMan bin assignment (PLAZA 5.0)

Genes assigned to this bin (9):
LOC100146096, LOC100146097, LOC123063201, LOC123072107, LOC123082345, LOC123094372, LOC123147475, LOC123162127, LOC123168446

MapMan bin: External stimuli response > temperature > cold response > ICE-CBF cold acclimation transcriptional cascade > transcription factor (ICE1/2)
Identifier: 26.4.3.4.1
Parent bin: External stimuli response > temperature > cold response > ICE-CBF cold acclimation transcriptional cascade
